EMBL GEMs Lactobacillus hamsteri DSM 5661 JCM 6256: genome-scale metabolic model of Lactobacillus hamsteri DSM 5661 JCM 6256
Built automatically with CarveMe from the RefSeq genome (Machado et al. 2018, PMID 30192979).

The model has 738 reactions, 584 metabolites and 290 genes. Metabolites by compartment: cytosol 380, extracellular space 124, periplasm 80.
The model file names no subsystems; reactions are grouped by the subsystem or pathway that their identifiers have in BiGG, VMH, KEGG or MetaCyc, so a group may be only a fragment of its pathway.

Subsystems (reactions, genes):
- Exchange and demand reactions: 125, 0
- Transport: 75, 53
- Nucleotide Salvage Pathway: 59, 29
- Alternate Carbon Metabolism: 50, 33
- Transport, Inner Membrane: 48, 23
- Cofactor and Prosthetic Group Biosynthesis: 48, 28
- Transport, extracellular: 34, 11
- Transport, Outer Membrane Porin: 31, 1
- Inorganic Ion Transport and Metabolism: 26, 11
- Cell Envelope Biosynthesis: 19, 10
- Glycerophospholipid metabolism: 16, 2
- Glycolysis / Gluconeogenesis: 15, 19
- Methionine Metabolism: 13, 5
- Purine and Pyrimidine Biosynthesis: 11, 8
- Carbohydrates and related molecules: 10, 7
- Cysteine Metabolism: 9, 7
- Folate Metabolism: 8, 4
- Pentose phosphate pathway: 8, 7
- Amino acids and related molecules: 7, 5
- Threonine and Lysine Metabolism: 7, 9
- Reactions with no subsystem: 7, 5
- Nucleotides and nucleic acids: 6, 2
- Sterol Biosynthesis: 6, 3
- Pyruvate metabolism: 5, 4
- Glycine and Serine Metabolism: 5, 3
- Nucleotide Metabolism: 4, 4
- Citric Acid Cycle: 4, 6
- Alanine and Aspartate Metabolism: 4, 3
- Pyrimidine metabolism: 4, 2
- Anaplerotic Reactions: 4, 4
- Arginine and proline metabolism: 3, 1
- Starch and sucrose metabolism: 3, 4
- Membrane bioenergetics: 3, 4
- Transport, Outer Membrane: 3, 1
- Murein Biosynthesis: 3, 2
- Murein Recycling: 2, 0
- Glycerolipid metabolism: 2, 4
- Methylglyoxal Metabolism: 2, 2
- Aromatic Compound degradation: 2, 0
- Oxidative Phosphorylation: 2, 4
- Lipid & Cell Wall Metabolism: 2, 1
- Folate biosynthesis: 2, 0
- Polyprenyl Metabolism: 2, 1
- Galactose metabolism: 2, 2
- Mannitol Metabolism: 2, 1
- Biomass and maintenance functions: 2, 3
- Gluconeogenesis: 2, 1
- Glycine, serine, alanine, and threonine metabolism: 2, 1
- 3PG transport: 1, 0
- Membrane Lipid Metabolism: 1, 0
- Pyruvate Met: 1, 1
- Nucleotides: 1, 1
- Coenzymes and prosthetic groups: 1, 0
- IMP Biosynthesis: 1, 0
- beta-Alanine metabolism: 1, 0
- ATP-driven transport: 1, 3
- Cellulose Metabolism: 1, 0
- Purine metabolism: 1, 1
- Fructose and mannose metabolism: 1, 1
- Phosphate and sulfur: 1, 0
- Glycine, serine and threonine metabolism: 1, 0
- One carbon pool by folate: 1, 0
- Glutamate metabolism: 1, 1
- Putative Transporters: 1, 1
- Glyoxylate and dicarboxylate metabolism: 1, 0
- Butanoate metabolism: 1, 0
- Inositol Metabolism: 1, 0
- Nicotinate and nicotinamide metabolism: 1, 1
- TCA cycle: 1, 1
- Respiration: 1, 1
- Vitamins and Cofactor Biosynthesis: 1, 1
- Histidine metabolism: 1, 1
- Vitamin B6 metabolism: 1, 0
- Pyridoxine Metabolism: 1, 0
- Raffinose Metabolism: 1, 1
- Pentose and glucuronate interconversions: 1, 0
- Tryptophan metabolism: 1, 1

Biomass reaction Biomass reaction: 0.000215957 10-Formyltetrahydrofolate + 0.497466 L-Alanine + 0.000215957 S-Adenosyl-L-methionine + 0.286451 L-Arginine + 0.233442 L-Asparagine + 0.233442 L-Aspartate + 52.4155 ATP + 0.00504062 Calcium + 0.00504062 Chloride + 0.000557809 Coenzyme A + 9.68419e-05 Co2+ + 0.129292 CTP + 0.000686609 Cu2+ + 0.0886878 L-Cysteine + 0.0253397 DATP + 0.0261638 DCTP + 0.0261638 DGTP + 0.0253397 DTTP + 0.000215957 Flavin adenine dinucleotide oxidized + 0.00650293 Fe2+ + 0.00756142 Fe3+ + 0.254849 L-Glutamine + 0.254849 L-Glutamate + 0.59329 Glycine + 0.208303 GTP + 47.0666 H2O + 0.0917461 L-Histidine + 0.281354 L-Isoleucine + 0.189029 Potassium + 0.436303 L-Leucine + 0.332324 L-Lysine + 0.148832 L-Methionine + 0.00840103 Magnesium + 0.000215957 5,10-Methylenetetrahydrofolate + 0.000669178 Mn2+ + 9.68419e-05 Menaquinol 8 + 0.00177318 Nicotinamide adenine dinucleotide + 0.000432883 Nicotinamide adenine dinucleotide phosphate + 0.179414 L-Phenylalanine + 0.214074 L-Proline + 0.000215957 Pyridoxal 5'-phosphate + 0.000215957 Riboflavin + 0.208977 L-Serine + 0.004201 Sulfate + 0.000215957 5,6,7,8-Tetrahydrofolate + 0.000215957 Thiamine diphosphate + 0.245675 L-Threonine + 0.0550478 L-Tryptophan + 0.133541 L-Tyrosine + 0.0968419 Undecaprenyl-diphospho-N-acetylmuramoyl-(N-acetylglucosamine)-L-ala-D-glu-meso-2,6-diaminopimeloyl-D-ala-D-ala + 0.139553 UTP + 0.409798 L-Valine + 0.000330231 Zinc => 52.2462 ADP + 52.2462 H+ + 52.242 Phosphate + 0.749462 Diphosphate